L-lysine degradation via saccharopine pathway in Rhinoptilus africanus

Class: Amino-acid degradation. Proteins placed by automatic annotation (unreviewed entries).

Sub-pathway: glutaryl-CoA from L-lysine
Step 1 of 6: saccharopine dehydrogenase (NADP(+), L-lysine-forming) (EC 1.5.1.8); saccharopine dehydrogenase (NAD(+), L-glutamate-forming) (EC 1.5.1.9). Genes: Aass (RHIAFR_R03524, A0A7L1IL92)
  L-saccharopine + NADP(+) + H2O = L-lysine + 2-oxoglutarate + NADPH + H(+) [RHEA:19373]
  L-saccharopine + NAD(+) + H2O = (S)-2-amino-6-oxohexanoate + L-glutamate + NADH + H(+) [RHEA:24520]

Not placed at a step:
Other members. Genes: Dlst (RHIAFR_R05898, A0A7L1JAB7)
